Carnitine biosynthesis in Chloroceryle aenea

Class: Amine and polyamine biosynthesis. Proteins placed by automatic annotation (unreviewed entries).

Member: trimethyllysine dioxygenase (EC 1.14.11.8). Genes: Tmlhe (CHLAEN_R06277, A0A7K9UGX9)
  N(6),N(6),N(6)-trimethyl-L-lysine + 2-oxoglutarate + O2 = (3S)-3-hydroxy-N(6),N(6),N(6)-trimethyl-L-lysine + succinate + CO2 [RHEA:14181]
Member: gamma-butyrobetaine dioxygenase (EC 1.14.11.1). Genes: Bbox1 (CHLAEN_R03607, A0A7K9TY16)
  4-(trimethylamino)butanoate + 2-oxoglutarate + O2 = carnitine + succinate + CO2 [RHEA:24028]
